Glycine biosynthesis in Micromonospora krabiensis

Class: Amino-acid biosynthesis. Proteins placed by automatic annotation (unreviewed entries).

Sub-pathway: glycine from L-serine
Step 1 of 1: glycine hydroxymethyltransferase (EC 2.1.2.1). Genes: glyA (GA0070620_1291, A0A1C3MZR1), glyA (GA0070620_5494, A0A1C3NBH8)
  (6R)-5,10-methylene-5,6,7,8-tetrahydrofolate + glycine + H2O = (6S)-5,6,7,8-tetrahydrofolate + L-serine [RHEA:15481]
